Neisseria meningitidis M08000

Carbohydrate-active enzymes of this genome, by CAZy family (locus or protein name [GenBank protein]).
Taxonomy ID: 487
Lineage: cellular organisms; Bacteria; Pseudomonadati; Pseudomonadota; Betaproteobacteria; Neisseriales; Neisseriaceae; Neisseria
Glycoside Hydrolases (GH) in 9 proteins; GlycosylTransferases (GT) in 22 proteins; Carbohydrate Esterases (CE) in 1 proteins; Carbohydrate-Binding Modules (CBM) in 3 proteins

GH3 (1): A6L24_04375 [ANX94275.1]
GH23 (2): A6L24_09095 [ANX95079.1]; A6L24_00670 [ANX93647.1]
GH23+CBM50+CBM50 (1): A6L24_08230 [ANX94930.1]
GH65 (1): A6L24_11155 [ANX95425.1]
GH102 (1): A6L24_01990 [ANX93860.1]
GH103 (1): A6L24_08150 [ANX94914.1]
GH108 (1): A6L24_07085 [ANX94737.1]
GHnc (1): A6L24_03295 [ANX94086.1]
GT2 (3): A6L24_10365 [ANX95281.1]; A6L24_00560 [ANX93627.1]; A6L24_07885 [ANX94872.1]
GT4 (4): A6L24_04010 [ANX94211.1]; A6L24_10370 [ANX95282.1]; A6L24_06005 (fragment) [ANX95526.1]; A6L24_03035 [ANX95476.1]
GT4+GT97 (1): A6L24_02210 [ANX93895.1]
GT9 (2): A6L24_09430 [ANX95134.1]; A6L24_01825 [ANX93833.1]
GT19 (1): A6L24_02890 [ANX94017.1]
GT25 (2): A6L24_00555 [ANX93626.1]; A6L24_00545 [ANX93624.1]
GT28 (1): A6L24_10960 [ANX95390.1]
GT30 (1): A6L24_01920 [ANX93849.1]
GT51 (2): A6L24_00135 [ANX93557.1]; A6L24_04075 [ANX94223.1]
GT52 (1): A6L24_06540 [ANX94645.1]
GT104 (1): A6L24_06625 [ANX94659.1]
GT107+GT107 (1): A6L24_02250 (fragment) [ANX95469.1]
GT119 (1): A6L24_10965 [ANX95608.1]
CE11 (1): A6L24_01940 [ANX93852.1]
CBM50 (1): A6L24_02410 [ANX93932.1]
CBM50+CBM50 (1): A6L24_09210 [ANX95097.1]